S-adenosyl-L-methionine biosynthesis in Kribbella italica

Class: Amino-acid biosynthesis. Proteins placed by automatic annotation (unreviewed entries).

Sub-pathway: S-adenosyl-L-methionine from L-methionine
Step 1 of 1: methionine adenosyltransferase (EC 2.5.1.6). Genes: metK (HDA39_002796, A0A7W9J5L8)
  L-methionine + ATP + H2O = S-adenosyl-L-methionine + phosphate + diphosphate [RHEA:21080]
